A KEGG organism pathway
Organism: Pigmentibacter sp. JX0631 (Prokaryotes > Bacteria > Bdellovibrionota > Pigmentibacter)
Projected from a reference pathway through KEGG orthologs, so not all of it need apply to this organism.

Reaction sequence 1:
Step 1: Pyruvate + Thiamin diphosphate => 2-(alpha-Hydroxyethyl)thiamine diphosphate. Pyruvate + Thiamin diphosphate <=> 2-(alpha-Hydroxyethyl)thiamine diphosphate + CO2 (R00014, EC 1.2.4.1). Catalysed by pyruvate dehydrogenase E1 component subunit alpha: pdhA (QEJ31_12325); pyruvate dehydrogenase E1 component subunit beta: QEJ31_12330.
Step 2: 2-(alpha-Hydroxyethyl)thiamine diphosphate + Enzyme N6-(lipoyl)lysine <=> [Dihydrolipoyllysine-residue acetyltransferase] S-acetyldihydrolipoyllysine + Thiamin diphosphate (R03270, EC 1.2.4.1). Catalysed by pyruvate dehydrogenase E1 component subunit alpha: pdhA; pyruvate dehydrogenase E1 component subunit beta: QEJ31_12330.
Step 3: [Dihydrolipoyllysine-residue acetyltransferase] S-acetyldihydrolipoyllysine <=> Acetyl-CoA + Enzyme N6-(dihydrolipoyl)lysine. Acetyl-CoA + Enzyme N6-(dihydrolipoyl)lysine <=> CoA + [Dihydrolipoyllysine-residue acetyltransferase] S-acetyldihydrolipoyllysine (R02569, EC 2.3.1.12). Catalysed by pyruvate dehydrogenase E2 component (dihydrolipoyllysine-residue acetyltransferase): QEJ31_12335.
* Alternative to steps 1-3: Pyruvate => Acetyl-CoA. Pyruvate + CoA + NAD+ <=> Acetyl-CoA + CO2 + NADH + H+ (R00209, EC 1.2.1.104). Catalysed by pyruvate dehydrogenase E1 component subunit alpha: pdhA; pyruvate dehydrogenase E1 component subunit beta: QEJ31_12330; dihydrolipoyl dehydrogenase: lpdA (QEJ31_13660); pyruvate dehydrogenase E2 component (dihydrolipoyllysine-residue acetyltransferase): QEJ31_12335.
Step 4: Enzyme N6-(dihydrolipoyl)lysine <=> Enzyme N6-(lipoyl)lysine. Enzyme N6-(dihydrolipoyl)lysine + NAD+ <=> Enzyme N6-(lipoyl)lysine + NADH + H+ (R07618, EC 1.8.1.4). Catalysed by dihydrolipoyl dehydrogenase: lpdA.

Reaction sequence 2:
Step 1: (S)-Malate <=> Pyruvate + CO2. (S)-Malate + NADP+ <=> Pyruvate + CO2 + NADPH + H+ (R00216, EC 1.1.1.40). Catalysed by malate dehydrogenase (oxaloacetate-decarboxylating)(NADP+): QEJ31_08105.
Step 2: Pyruvate <=> Phosphoenolpyruvate. ATP + Pyruvate + Orthophosphate <=> AMP + Phosphoenolpyruvate + Diphosphate (R00206, EC 2.7.9.1). Catalysed by pyruvate, orthophosphate dikinase: ppdK (QEJ31_11990).

Reaction sequence 3:
Step 1: Acetyl-CoA <=> Acetyl phosphate. Acetyl-CoA + Orthophosphate <=> CoA + Acetyl phosphate (R00230, EC 2.3.1.8). Catalysed by phosphotransacetylase: QEJ31_03675.
Step 2: Acetyl phosphate <=> Acetate. ATP + Acetate <=> ADP + Acetyl phosphate (R00315, EC 2.7.2.1). Catalysed by acetate kinase: QEJ31_03665.

Further reactions:
* Oxaloacetate <=> (S)-Malate. (S)-Malate + NAD+ <=> Oxaloacetate + NADH + H+ (R00342, EC 1.1.1.37). Catalysed by malate dehydrogenase: QEJ31_12570.
* Phosphoenolpyruvate => Pyruvate. ATP + Pyruvate <=> ADP + Phosphoenolpyruvate (R00200, EC 2.7.1.40). Catalysed by pyruvate kinase: QEJ31_12530, pyk (QEJ31_01595).
* Acetate <=> Acetyl adenylate. ATP + Acetate <=> Diphosphate + Acetyl adenylate (R00316, EC 6.2.1.1). Catalysed by acetyl-CoA synthetase: acs (QEJ31_09805).
* Acetyl adenylate <=> Acetyl-CoA. Acetyl adenylate + CoA <=> AMP + Acetyl-CoA (R00236, EC 6.2.1.1). Catalysed by acetyl-CoA synthetase: acs.
* Acetyl-CoA => Acetoacetyl-CoA. 2 Acetyl-CoA <=> CoA + Acetoacetyl-CoA (R00238, EC 2.3.1.9). Catalysed by acetyl-CoA C-acetyltransferase: QEJ31_11145, QEJ31_13600.
* (S)-Malate <=> Pyruvate. (S)-Malate + NAD+ <=> Pyruvate + CO2 + NADH + H+ (R00214, EC 1.1.1.38). Catalysed by malate dehydrogenase (oxaloacetate-decarboxylating): QEJ31_10610.
* Acetyl-CoA => Malonyl-CoA. ATP + Acetyl-CoA + HCO3- <=> ADP + Orthophosphate + Malonyl-CoA (R00742, EC 6.4.1.2). Catalysed by acetyl-CoA carboxylase, biotin carboxylase subunit: accC (QEJ31_05205), accC (QEJ31_15100); acetyl-CoA carboxylase carboxyl transferase subunit alpha: QEJ31_07320; acetyl-CoA carboxylase carboxyl transferase subunit beta: accD (QEJ31_08485); acetyl-CoA carboxylase biotin carboxyl carrier protein: accB (QEJ31_15105).
* (R)-Lactate => Pyruvate. (R)-Lactate + Acceptor <=> Pyruvate + Reduced acceptor (R00297, EC 1.1.99.6). Catalysed by D-lactate dehydrogenase: QEJ31_04080.
* (R)-Lactate <=> Pyruvate. (R)-Lactate + NAD+ <=> Pyruvate + NADH + H+ (R00704, EC 1.1.1.28). Catalysed by D-lactate dehydrogenase: QEJ31_13305.
* Oxaloacetate <=> Phosphoenolpyruvate. ATP + Oxaloacetate <=> ADP + Phosphoenolpyruvate + CO2 (R00341, EC 4.1.1.49). Catalysed by phosphoenolpyruvate carboxykinase (ATP): pckA (QEJ31_03630).
* Phosphoenolpyruvate => Pyruvate. Nucleoside triphosphate + Pyruvate <=> NDP + Phosphoenolpyruvate (R02320, EC 2.7.1.40). Catalysed by pyruvate kinase: QEJ31_12530, pyk.
* (S)-Malate <=> Fumarate. (S)-Malate <=> Fumarate + H2O (R01082, EC 4.2.1.2). Catalysed by fumarate hydratase, class II: fumC (QEJ31_04535).
* Ethanol <=> Acetaldehyde. Ethanol + NADP+ <=> Acetaldehyde + NADPH + H+ (R00746, EC 1.1.1.2). Catalysed by alcohol dehydrogenase (NADP+): QEJ31_00580.
* Acetaldehyde <=> Acetate. Acetaldehyde + NADP+ + H2O <=> Acetate + NADPH + H+ (R00711, EC 1.2.1.-). Catalysed by aldehyde dehydrogenase: QEJ31_08795.
* (R)-S-Lactoylglutathione => (R)-Lactate. (R)-S-Lactoylglutathione + H2O <=> Glutathione + (R)-Lactate (R01736, EC 3.1.2.6). Catalysed by hydroxyacylglutathione hydrolase: gloB (QEJ31_06900).
* (R)-S-Lactoylglutathione <=> Methylglyoxal. (R)-S-Lactoylglutathione <=> Glutathione + Methylglyoxal (R02530, EC 4.4.1.5). Catalysed by lactoylglutathione lyase: gloA (QEJ31_02460).

The pathway described above: Pyruvate metabolism - Pigmentibacter sp. JX0631
KEGG pathway pij00620
Class: Metabolism > Carbohydrate metabolism

Modules complete in this genome:
* Pyruvate oxidation, pyruvate => acetyl-CoA (M00307)
* CAM (Crassulacean acid metabolism), light (M00169)
